Protein modification > phosphorylation > protein serine/threonine phosphatase superfamily > PPP Fe-Zn-dependent phosphatase families > PP2A-class  phosphatase complexes > catalytic component C
Citrus clementina, MapMan bin assignment (PLAZA 5.0)

Identifier: 18.4.25.1.2.5
Parent bin: Protein modification > phosphorylation > protein serine/threonine phosphatase superfamily > PPP Fe-Zn-dependent phosphatase families > PP2A-class  phosphatase complexes

Genes assigned to this bin (4):
LOC18049473, LOC18051923, LOC18044251, LOC18038514
